Sesquiterpenoid and triterpenoid biosynthesis - Virgibacillus necropolis
KEGG pathway vne00909
Organism: Virgibacillus necropolis (Prokaryotes > Bacteria > Bacilli > Virgibacillus)
The steps and any description are KEGG's general ones. This genome's genes are matched to them by orthology.
Class: Metabolism > Metabolism of terpenoids and polyketides

[Reactions]
- trans,trans-Farnesyl diphosphate => Presqualene diphosphate. 2 trans,trans-Farnesyl diphosphate <=> Diphosphate + Presqualene diphosphate (R00702, EC 2.5.1.21). Catalysed by farnesyl-diphosphate farnesyltransferase: CFK40_00110.
- Presqualene diphosphate => Squalene. Presqualene diphosphate + NADPH + H+ <=> Diphosphate + Squalene + NADP+ (R02872, EC 2.5.1.21). Catalysed by farnesyl-diphosphate farnesyltransferase: CFK40_00110.
